# DNA damage response > mismatch repair (MMR) > MLH1-PMS1 heterodimer > component MLH1

Organism: Selaginella moellendorffii
Source: MapMan bin assignment (PLAZA 5.0)

Genes assigned to this bin (1):
- SMO340G0005

Identifier: 14.7.2.1
Parent bin: DNA damage response > mismatch repair (MMR) > MLH1-PMS1 heterodimer
